L-proline biosynthesis in Ruminococcus flavefaciens 007c

Class: Amino-acid biosynthesis. Proteins placed by automatic annotation (unreviewed entries).

Sub-pathway: L-glutamate 5-semialdehyde from L-glutamate
Step 1 of 2: glutamate 5-kinase (EC 2.7.2.11). Genes: proB (RF007C_01480, W7UM57)
  L-glutamate + ATP = L-glutamyl 5-phosphate + ADP [RHEA:14877]
Step 2 of 2: glutamate-5-semialdehyde dehydrogenase (EC 1.2.1.41). Genes: proA (RF007C_01465, W7UWC0)
  L-glutamate 5-semialdehyde + phosphate + NADP(+) = L-glutamyl 5-phosphate + NADPH + H(+) [RHEA:19541]

Sub-pathway: L-proline from L-glutamate 5-semialdehyde
Step 1 of 1: pyrroline-5-carboxylate reductase (EC 1.5.1.2). Genes: proC (RF007C_07190, W7UPT2)
  L-proline + NAD(+) = (S)-1-pyrroline-5-carboxylate + NADH + 2 H(+) [RHEA:14105]
  L-proline + NADP(+) = (S)-1-pyrroline-5-carboxylate + NADPH + 2 H(+) [RHEA:14109]
